Menaquinone biosynthesis in Bucco capensis

Class: Quinol/quinone metabolism. Proteins placed by automatic annotation (unreviewed entries).

Member: 4-hydroxybenzoate polyprenyltransferase (EC 2.5.1.39). Genes: Ubiad1 (BUCCAP_R12686, A0A7K9HM82)
  menadiol + (2E,6E,10E)-geranylgeranyl diphosphate = menaquinol-4 + diphosphate [RHEA:74083]
  all-trans-decaprenyl diphosphate + 4-hydroxybenzoate = 4-hydroxy-3-(all-trans-decaprenyl)benzoate + diphosphate [RHEA:44564]
